A KEGG organism pathway
Organism: Stenotrophomonas oahuensis (Prokaryotes > Bacteria > other Gammaproteobacteria > Stenotrophomonas)
Derived from the reference map by orthology, which does not show that the pathway is active here.

Genes
sctE (PDM29_01425): (GenBank) type III secretion system translocon subunit SctE [K13285]

The pathway described above: Bacterial invasion of epithelial cells - Stenotrophomonas oahuensis
KEGG pathway sou05100
Class: Human Diseases > Infectious disease: bacterial
